One subsystem of EMBL GEMs Caldibacillus debilis DSM 16016, a genome-scale metabolic model of Caldibacillus debilis DSM 16016: 4 reactions and 4 genes.
The model file names no subsystems; reactions are grouped by the subsystem or pathway that their identifiers have in BiGG, VMH, KEGG or MetaCyc, so a group may be only a fragment of its pathway.

- Glycolate + O2 => Glyoxylate + Hydrogen peroxide in the cytosol. Glycolate oxidase (EC 1.1.3.15), encoded by WP_020154951.1.
- Glyoxylate + H2O + NAD+ => 2 H+ + NADH + Oxalate in the cytosol. Glyoxylate oxidase, encoded by WP_020153292.1 or WP_081626269.1.
- Glyoxylate + L-Serine <=> Glycine + Hydroxypyruvate in the cytosol. Serine-glyoxilate aminotransferase (EC 2.6.1.45), no gene assigned.
- Glycine + H2O + O2 => Glyoxylate + Hydrogen peroxide + Ammonium in the cytosol. Glycine oxidase (EC 1.4.3.19, 1.4.3.3), encoded by WP_020153400.1.

Genes: WP_020153292.1, WP_081626269.1, WP_020154951.1, WP_020153400.1

Subsystem: Glyoxylate and dicarboxylate metabolism